Pathway: Alanine, aspartate and glutamate metabolism - Chloroflexus aurantiacus
KEGG pathway cau00250
Organism: Chloroflexus aurantiacus (Prokaryotes > Bacteria > Chloroflexota > Chloroflexus)
Derived from the reference map by orthology, which does not show that the pathway is active here.
Class: Metabolism > Amino acid metabolism

GABA (gamma-Aminobutyrate) shunt (module M00027, partly present)
1) L-Glutamate => 4-Aminobutanoate. Reaction R00261. No gene is listed for this step.
2) 4-Aminobutanoate <=> Succinate semialdehyde. 4-Aminobutanoate + 2-Oxoglutarate <=> Succinate semialdehyde + L-Glutamate (R01648, EC 2.6.1.19). Catalysed by 4-aminobutyrate aminotransferase: Caur_1718; 4-aminobutyrate aminotransferase / (S)-3-amino-2-methylpropionate transaminase / 5-aminovalerate transaminase: Caur_3362.
3) Succinate semialdehyde => Succinate. Succinate semialdehyde + NAD+ + H2O <=> Succinate + NADH + H+ (R00713, EC 1.2.1.16). Catalysed by succinate-semialdehyde dehydrogenase / glutarate-semialdehyde dehydrogenase: Caur_1375. Alternatively: Succinate semialdehyde + NADP+ + H2O <=> Succinate + NADPH + H+ (R00714, EC 1.2.1.16, 1.2.1.79). Catalysed by succinate-semialdehyde dehydrogenase / glutarate-semialdehyde dehydrogenase: Caur_1375.

Further reactions
L-Glutamate <=> Ammonia + 2-Oxoglutarate. L-Glutamate + NAD+ + H2O <=> 2-Oxoglutarate + Ammonia + NADH + H+ (R00243, EC 1.4.1.3). Catalysed by glutamate dehydrogenase (NAD(P)+): Caur_1698, Caur_2070.
L-Glutamate <=> Ammonia + 2-Oxoglutarate. L-Glutamate + NADP+ + H2O <=> 2-Oxoglutarate + Ammonia + NADPH + H+ (R00248, EC 1.4.1.3). Catalysed by glutamate dehydrogenase (NAD(P)+): Caur_1698, Caur_2070.
L-Glutamate => L-Glutamine. ATP + L-Glutamate + Ammonia <=> ADP + Orthophosphate + L-Glutamine (R00253, EC 6.3.1.2). Catalysed by glutamine synthetase: Caur_0844, Caur_1448, Caur_3395.
L-Glutamine => Ammonia + L-Glutamate. L-Glutamine + H2O <=> L-Glutamate + Ammonia (R00256, EC 3.5.1.2, 6.3.5.5). Catalysed by carbamoyl-phosphate synthase large subunit: Caur_1772; carbamoyl-phosphate synthase small subunit: Caur_0865; phosphoribosylformylglycinamidine synthase subunit PurQ / glutaminase: Caur_0744.
L-Glutamine => Carbamoyl phosphate. 2 ATP + L-Glutamine + HCO3- + H2O <=> 2 ADP + Orthophosphate + L-Glutamate + Carbamoyl phosphate (R00575, EC 6.3.5.5). Catalysed by carbamoyl-phosphate synthase large subunit: Caur_1772; carbamoyl-phosphate synthase small subunit: Caur_0865.
L-Glutamine => D-Glucosamine 6-phosphate. L-Glutamine + D-Fructose 6-phosphate <=> L-Glutamate + D-Glucosamine 6-phosphate (R00768, EC 2.6.1.16). Catalysed by glutamine---fructose-6-phosphate transaminase (isomerizing): Caur_0468, Caur_1111.
L-Glutamine => 5-Phosphoribosylamine. 5-Phosphoribosylamine + Diphosphate + L-Glutamate <=> L-Glutamine + 5-Phospho-alpha-D-ribose 1-diphosphate + H2O (R01072, EC 2.4.2.14). Catalysed by amidophosphoribosyltransferase: Caur_1601.
(S)-1-Pyrroline-5-carboxylate <=> L-Glutamate. (S)-1-Pyrroline-5-carboxylate + NAD+ + 2 H2O <=> L-Glutamate + NADH + H+ (R00707, EC 1.2.1.88). Catalysed by 1-pyrroline-5-carboxylate dehydrogenase: Caur_1794.
(S)-1-Pyrroline-5-carboxylate <=> L-Glutamate. (S)-1-Pyrroline-5-carboxylate + NADP+ + 2 H2O <=> L-Glutamate + NADPH + H+ (R00708, EC 1.2.1.88). Catalysed by 1-pyrroline-5-carboxylate dehydrogenase: Caur_1794.
L-Aspartate <=> Oxaloacetate. L-Aspartate + 2-Oxoglutarate <=> Oxaloacetate + L-Glutamate (R00355, EC 2.6.1.1). Catalysed by aspartate aminotransferase: Caur_2355.
L-Aspartate => Oxaloacetate. L-Aspartate + H2O + Oxygen <=> Oxaloacetate + Ammonia + Hydrogen peroxide (R00357, EC 1.4.3.16). Catalysed by L-aspartate oxidase: Caur_1401.
L-Asparagine => L-Aspartate. L-Asparagine + H2O <=> L-Aspartate + Ammonia (R00485, EC 3.5.1.1). Catalysed by L-asparaginase: Caur_3645; L-asparaginase / beta-aspartyl-peptidase: Caur_3511.
L-Aspartate => N6-(1,2-Dicarboxyethyl)-AMP. GTP + IMP + L-Aspartate <=> GDP + Orthophosphate + N6-(1,2-Dicarboxyethyl)-AMP (R01135, EC 6.3.4.4). Catalysed by adenylosuccinate synthase: Caur_1941.
N6-(1,2-Dicarboxyethyl)-AMP => Fumarate. N6-(1,2-Dicarboxyethyl)-AMP <=> Fumarate + AMP (R01083, EC 4.3.2.2). Catalysed by adenylosuccinate lyase: Caur_1166.
L-Aspartate => N-Carbamoyl-L-aspartate. Carbamoyl phosphate + L-Aspartate <=> Orthophosphate + N-Carbamoyl-L-aspartate (R01397, EC 2.1.3.2). Catalysed by aspartate carbamoyltransferase catalytic subunit: Caur_1891.
L-Aspartate => N-(L-Arginino)succinate. ATP + L-Citrulline + L-Aspartate <=> AMP + Diphosphate + N-(L-Arginino)succinate (R01954, EC 6.3.4.5). Catalysed by argininosuccinate synthase: Caur_3544.
N-(L-Arginino)succinate => Fumarate. N-(L-Arginino)succinate <=> Fumarate + L-Arginine (R01086, EC 4.3.2.1). Catalysed by argininosuccinate lyase: Caur_3348.
